KBase model GCF_000224475.1: Nicotinate and nicotinamide metabolism
Organism: halophilic archaeon DL31
11 reactions and 7 genes.
The model file names no subsystems; reactions are grouped by the subsystem or pathway that their identifiers have in BiGG, VMH, KEGG or MetaCyc, so a group may be only a fragment of its pathway.

1. Nicotinamide ribonucleotide phosphohydrolase, EC 3.1.3.5
   H2O + Nicotinamide ribonucleotide → Phosphate + N-Ribosylnicotinamide  (cytosol)
   Genes: HALAR_RS07050

2. Nicotinamide amidohydrolase, EC 3.5.1.19, 3.5.1.4
   H2O + Nicotinamide → NH3 + Niacin  (cytosol)
   Genes: HALAR_RS05830

3. Nicotinate D-ribonucleotide:diphosphate phosphoribosyltransferase, EC 2.4.2.11
   PPi + Nicotinate ribonucleotide ⇌ PRPP + Niacin  (cytosol)
   Genes: HALAR_RS05810

4. Nicotinate-nucleotide:pyrophosphate phosphoribosyltransferase (carboxylating), EC 2.4.2.19
   H+ + PRPP + Quinolinate → CO2 + PPi + Nicotinate ribonucleotide  (cytosol)

5. Nicotinate D-ribonucleotide phosphohydrolase, EC 3.1.3.5
   H2O + Nicotinate ribonucleotide → Phosphate + Nicotinate D-ribonucleoside  (cytosol)
   Genes: HALAR_RS07050

6. ATP:nicotinamide-nucleotide adenylyltransferase, EC 2.7.7.1, 2.7.7.18
   ATP + Nicotinate ribonucleotide → PPi + Deamido-NAD  (cytosol)

7. deamido-NAD+:ammonia ligase (AMP-forming), EC 6.3.1.5, 6.3.5.1
   ATP + NH3 + Deamido-NAD → NAD + PPi + AMP + 2 H+  (cytosol)
   Genes: HALAR_RS09580

8. ATP:nicotinamide-nucleotide adenylyltransferase, EC 2.7.7.1, 2.7.7.18
   ATP + Nicotinamide ribonucleotide ⇌ NAD + PPi  (cytosol)
   Genes: HALAR_RS12880

9. ATP:NAD+ 2'-phosphotransferase, EC 2.7.1.23
   ATP + NAD ⇌ NADP + ADP + H+  (cytosol)
   Genes: HALAR_RS05335 and HALAR_RS14410

10. L-aspartate:oxygen oxidoreductase, EC 1.4.3.16
   O2 + L-Aspartate → H2O2 + H+ + Iminoaspartate  (cytosol)

11. glycerone phosphate:iminosuccinate alkyltransferase (cyclizing), EC 2.5.1.72
   Glycerone-phosphate + Iminoaspartate → 2 H2O + Phosphate + Quinolinate  (cytosol)

Genes: HALAR_RS07050, HALAR_RS05830, HALAR_RS12880, HALAR_RS05810, HALAR_RS05335, HALAR_RS14410, HALAR_RS09580